# Lipid metabolism > lipid A biosynthesis > lipid-A-disaccharide synthase (LpxB)

Organism: Daucus carota
Source: MapMan bin assignment (PLAZA 5.0)

Genes assigned to this bin (1):
- DCAR_021128

Identifier: 5.6.4
Parent bin: Lipid metabolism > lipid A biosynthesis
